# One carbon pool by folate - Morus notabilis
KEGG pathway mnt00670
Organism: Morus notabilis (Eukaryotes > Plants > Eudicots > Mulberry family)
Derived from the reference map by orthology, which does not show that the pathway is active here.
Only part of this genome's gene assignments is listed here.
Class: Metabolism > Metabolism of cofactors and vitamins

## C1-unit interconversion, prokaryotes (module M00140, complete in this genome)
1. Tetrahydrofolate <=> 5,10-Methylenetetrahydrofolate. 5,10-Methylenetetrahydrofolate + Glycine + H2O <=> Tetrahydrofolate + L-Serine (R00945, EC 2.1.2.1). Catalysed by glycine hydroxymethyltransferase: 112093220, 21387631, 21390787, 21399759, 21408242, 21409479.
2. 5,10-Methylenetetrahydrofolate <=> 5,10-Methenyltetrahydrofolate. 5,10-Methylenetetrahydrofolate + NADP+ <=> 5,10-Methenyltetrahydrofolate + NADPH (R01220, EC 1.5.1.5). Catalysed by methylenetetrahydrofolate dehydrogenase (NADP+) / methenyltetrahydrofolate cyclohydrolase: 21389984, 21392428, 21405561.
3. 5,10-Methenyltetrahydrofolate <=> 10-Formyltetrahydrofolate. 5,10-Methenyltetrahydrofolate + H2O <=> 10-Formyltetrahydrofolate + H+ (R01655, EC 3.5.4.9). Catalysed by methylenetetrahydrofolate dehydrogenase (NADP+) / methenyltetrahydrofolate cyclohydrolase: 21389984, 21392428, 21405561.
4. 10-Formyltetrahydrofolate <=> Tetrahydrofolate. Tetrahydrofolate + Formate + ATP <=> ADP + Orthophosphate + 10-Formyltetrahydrofolate (R00943, EC 6.3.4.3). Catalysed by formate--tetrahydrofolate ligase: 21390386, 21390388.

## Betaine biosynthesis, choline => betaine (module M00555, complete in this genome)
1. Choline => Betaine aldehyde. Choline + Oxygen + 2 Reduced ferredoxin + 2 H+ <=> Betaine aldehyde + 2 H2O + 2 Oxidized ferredoxin (R07409, EC 1.14.15.7). Catalysed by choline monooxygenase: 21389034.
2. Betaine aldehyde => Betaine. Betaine aldehyde + NAD+ + H2O <=> Betaine + NADH + 2 H+ (R02565, EC 1.2.1.8). Catalysed by betaine-aldehyde dehydrogenase: 21388241; aldehyde dehydrogenase family 7 member A1: 21410030. Alternatively: Betaine aldehyde + NADP+ + H2O <=> Betaine + NADPH + 2 H+ (R02566, EC 1.2.1.8). Catalysed by betaine-aldehyde dehydrogenase: 21388241; aldehyde dehydrogenase family 7 member A1: 21410030.

## Methionine degradation (module M00035, partly present)
1. L-Methionine => S-Adenosyl-L-methionine. Orthophosphate + Diphosphate + S-Adenosyl-L-methionine <=> ATP + L-Methionine + H2O (R00177, EC 2.5.1.6). Catalysed by S-adenosylmethionine synthetase: 21386808, 21397030, 21405367, 21407849.
2. S-Adenosyl-L-methionine => S-Adenosyl-L-homocysteine. S-Adenosyl-L-methionine + DNA cytosine <=> S-Adenosyl-L-homocysteine + 5-Methylcytosine in DNA (R04858, EC 2.1.1.37). Catalysed by DNA (cytosine-5)-methyltransferase 1: 21387255, 21389951, 21405623; DNA (cytosine-5)-methyltransferase 3: 21390089.
3. S-Adenosyl-L-homocysteine => L-Homocysteine. S-Adenosyl-L-homocysteine + H2O <=> Adenosine + L-Homocysteine (R00192, EC 3.13.2.1). Catalysed by adenosylhomocysteinase: 21409482.
4. L-Serine + L-Homocysteine => L-Cystathionine. Reaction R01290.

## Further reactions
* Tetrahydrofolate <=> 5,10-Methylenetetrahydrofolate. [Protein]-S8-aminomethyldihydrolipoyllysine + Tetrahydrofolate <=> Dihydrolipoylprotein + 5,10-Methylenetetrahydrofolate + Ammonia (R04125, EC 2.1.2.10). Catalysed by glycine cleavage system T protein (aminomethyltransferase): 21397339.
* 5,10-Methylenetetrahydrofolate <=> Dihydrofolate. dUMP + 5,10-Methylenetetrahydrofolate <=> Dihydrofolate + dTMP (R02101, EC 2.1.1.45). Catalysed by dihydrofolate reductase / thymidylate synthase: 21392108.
* Dihydrofolate <=> Tetrahydrofolate. Tetrahydrofolate + NAD+ <=> Dihydrofolate + NADH + H+ (R00936, EC 1.5.1.3). Catalysed by dihydrofolate reductase / thymidylate synthase: 21392108.
* Dihydrofolate <=> Tetrahydrofolate. Tetrahydrofolate + NADP+ <=> Dihydrofolate + NADPH + H+ (R00939, EC 1.5.1.3). Catalysed by dihydrofolate reductase / thymidylate synthase: 21392108.
* 5,10-Methylenetetrahydrofolate => 5-Methyltetrahydrofolate. 5-Methyltetrahydrofolate + NAD+ <=> 5,10-Methylenetetrahydrofolate + NADH + H+ (R07168, EC 1.5.1.54). Catalysed by methylenetetrahydrofolate reductase (NADH): 21396244, 21407400.
* 5,10-Methenyltetrahydrofolate => Folinic acid. Folinic acid <=> 5,10-Methenyltetrahydrofolate + H2O (R02300, EC 2.1.2.10). Catalysed by glycine cleavage system T protein (aminomethyltransferase): 21397339.
* Folinic acid => 5,10-Methenyltetrahydrofolate. ATP + Folinic acid + H+ <=> ADP + Orthophosphate + 5,10-Methenyltetrahydrofolate (R02301, EC 6.3.3.2). Catalysed by 5-formyltetrahydrofolate cyclo-ligase: 21387976, 21392289.
* 5,10-Methenyltetrahydrofolate => Tetrahydrofolate. 5'-Phosphoribosylglycinamide + 5,10-Methenyltetrahydrofolate + H2O <=> 5'-Phosphoribosyl-N-formylglycinamide + Tetrahydrofolate (R04326, EC 2.1.2.2). Catalysed by phosphoribosylglycinamide formyltransferase: 21401276.
* 10-Formyltetrahydrofolate => Tetrahydrofolate. 10-Formyltetrahydrofolate + H2O <=> Formate + Tetrahydrofolate (R00944, EC 3.5.1.10). Catalysed by formyltetrahydrofolate deformylase: 21406837.
* 10-Formyltetrahydrofolate <=> Tetrahydrofolate. 10-Formyltetrahydrofolate + 5'-Phosphoribosylglycinamide <=> Tetrahydrofolate + 5'-Phosphoribosyl-N-formylglycinamide (R04325, EC 2.1.2.2). Catalysed by phosphoribosylglycinamide formyltransferase: 21401276.
* 10-Formyltetrahydrofolate <=> Tetrahydrofolate. 10-Formyltetrahydrofolate + 1-(5'-Phosphoribosyl)-5-amino-4-imidazolecarboxamide <=> Tetrahydrofolate + 1-(5'-Phosphoribosyl)-5-formamido-4-imidazolecarboxamide (R04560, EC 2.1.2.3). Catalysed by phosphoribosylaminoimidazolecarboxamide formyltransferase / IMP cyclohydrolase: 21398615.
* L-Homocysteine => L-Methionine. S-Methyl-L-methionine + L-Homocysteine <=> 2 L-Methionine (R11063, EC 2.1.1.10). Catalysed by homocysteine S-methyltransferase: 21385627, 21392443, 21397785.
* Folate => Tetrahydrofolate. Tetrahydrofolate + 2 NAD+ <=> Folate + 2 NADH + 2 H+ (R00937, EC 1.5.1.3). Catalysed by dihydrofolate reductase / thymidylate synthase: 21392108.
* Folate => Tetrahydrofolate. Tetrahydrofolate + 2 NADP+ <=> Folate + 2 NADPH + 2 H+ (R00940, EC 1.5.1.3). Catalysed by dihydrofolate reductase / thymidylate synthase: 21392108.
* Folate <=> Dihydrofolate. Dihydrofolate + NAD+ <=> Folate + NADH + H+ (R02235, EC 1.5.1.3). Catalysed by dihydrofolate reductase / thymidylate synthase: 21392108.
* Folate <=> Dihydrofolate. Dihydrofolate + NADP+ <=> Folate + NADPH + H+ (R02236, EC 1.5.1.3). Catalysed by dihydrofolate reductase / thymidylate synthase: 21392108.

## Other genes on the map
* 21402445: glycine dehydrogenase (decarboxylating), mitochondrial [K00281; EC 1.4.4.2]
* 21391122: dihydrolipoyl dehydrogenase 2, chloroplastic [K00382; EC 1.8.1.4]
* 21408817: leghemoglobin reductase [K00382; EC 1.8.1.4]
* 21392956: glycine cleavage system H protein [K02437]
* 21406072: glycine cleavage system H protein [K02437]

## Modules complete in this genome
* C1-unit interconversion, prokaryotes (M00140)
* Betaine biosynthesis, choline => betaine (M00555)
* Glycine cleavage system (M00621)
